Organism: Serratia oryzae. Proteins placed by automatic annotation (unreviewed entries).

Sub-pathway: sn-glycerol 3-phosphate from glycerol
Step 1 of 1: glycerol kinase (EC 2.7.1.30). Genes: glpK (BMI79_19845, A0A1S8CEP7)
  glycerol + ATP = sn-glycerol 3-phosphate + ADP + H(+) [RHEA:21644]

Sub-pathway: glycerone phosphate from sn-glycerol 3-phosphate (anaerobic route)
Step 1 of 1: glycerol-3-phosphate dehydrogenase (EC 1.1.5.3). Genes: glpB (BMI79_17820, A0A1S8CFW0), BMI79_17815 (A0A1S8CGT3)
  a quinone + sn-glycerol 3-phosphate = dihydroxyacetone phosphate + a quinol [RHEA:18977]

Pathway: glycerol degradation via glycerol kinase pathway (polyol metabolism) in Serratia oryzae.
